Organism: Roseovarius faecimaris. Proteins placed by automatic annotation (unreviewed entries).

Sub-pathway: CDP-diacylglycerol from sn-glycerol 3-phosphate
Step 1 of 3: glycerol-3-phosphate 1-O-acyltransferase (EC 2.3.1.15). Genes: EI983_03060 (A0A6I6IK11)
  sn-glycerol 3-phosphate + an acyl-CoA = a 1-acyl-sn-glycero-3-phosphate + CoA [RHEA:15325]
Step 3 of 3: phosphatidate cytidylyltransferase (EC 2.7.7.41). Genes: EI983_09945 (A0A6I6IQS1)
  a 1,2-diacyl-sn-glycero-3-phosphate + CTP + H(+) = a CDP-1,2-diacyl-sn-glycerol + diphosphate [RHEA:16229]

Pathway: CDP-diacylglycerol biosynthesis (phospholipid metabolism) in Roseovarius faecimaris.
